MapMan bin: Cell cycle organisation > mitosis and meiosis > sister chromatid separation > cohesin regulator complex > component SMC1/TTN8
Species: Lolium perenne
Database: MapMan bin assignment (PLAZA 5.0)
Identifier: 13.3.4.1.1
Parent bin: Cell cycle organisation > mitosis and meiosis > sister chromatid separation > cohesin regulator complex

Genes assigned to this bin (2):
- V3.Lp_chr7_0.1G4858
- V3.Lp_chr4_0G14874
